One subsystem of EMBL GEMs Flavobacterium akiainvivens IK 1, a genome-scale metabolic model of Flavobacterium akiainvivens IK 1: 9 reactions and 6 genes.
The model file names no subsystems; reactions are grouped by the subsystem or pathway that their identifiers have in BiGG, VMH, KEGG or MetaCyc, so a group may be only a fragment of its pathway.

reaction | equation | compartment | EC | gene rule | PMID
Dihydroxy acid dehydratase  2 3 dihydroxy 3 methylpentanoate | (R)-2,3-Dihydroxy-3-methylpentanoate → H2O + R 2 Oxo 3 methylpentanoate | cytosol | - | - | -
Isoleucine dehydrogenase | H2O + L-Isoleucine + NAD+ ⇌ H+ + NADH + Ammonium + R 2 Oxo 3 methylpentanoate | cytosol | 1.4.1.20, 1.4.1.9 | WP_054407497.1 | -
Imidazole glycerol 3 phosphate synthase | L-Glutamine + 5-[(5-phospho-1-deoxyribulos-1-ylamino)methylideneamino]-1-(5-phosphoribosyl)imidazole-4-carboxamide → 5-Amino-1-(5-Phospho-D-ribosyl)imidazole-4-carboxamide + D-erythro-1-(Imidazol-4-yl)glycerol 3-phosphate + L-Glutamate + 2 H+ | cytosol | 2.4.2.-, 4.1.3.-, 4.3.2. | WP_054406914.1 | -
Imidazolonepropionase | H2O + 4-Imidazolone-5-propanoate → N-Formimidoyl-L-glutamate | cytosol | 3.5.2, 3.5.2.7 | WP_054410147.1 | -
Methylmalonate semialdehyde dehydrogenase  acylating | CoA + NAD+ + S Methylmalonate semialdehyde → CO2 + NADH + Propanoyl-CoA | cytosol | - | - | -
Phosphoribosyl AMP cyclohydrolase | H+ + H2O + 1-(5-Phosphoribosyl)-AMP → 1-(5-Phosphoribosyl)-5-[(5-phosphoribosylamino)methylideneamino]imidazole-4-carboxamide | cytosol | 3.5.4.19 | WP_054406915.1 | -
Tryptophanase  L cysteine | L-Cysteine + H2O → H+ + Hydrogen sulfide + Ammonium + Pyruvate | cytosol | 4.4.1.1, 4.4.1.28, 4.4.1.8 | WP_054408664.1 | -
L methionine S oxide reductase  trdrd | Reduced thioredoxin + L Methionine S oxide → H2O + L-Methionine + Oxidized thioredoxin | cytosol | 1.8.4.13, 1.8.4.14 | WP_074961559.1 | -
L methionine S oxide reductase  H2O2 | Hydrogen peroxide + L-Methionine → H2O + L Methionine S oxide | cytosol | - | WP_074961559.1 | -

Genes: WP_054406914.1, WP_054407497.1, WP_054410147.1, WP_074961559.1, WP_054406915.1, WP_054408664.1

Subsystem: Amino acids and related molecules